One subsystem of AGORA2 Corynebacterium propinquum DSM 44285, a genome-scale metabolic model of Corynebacterium propinquum DSM 44285, version 2.01: 10 reactions and 10 genes.

1. glutamate-1-semialdehyde aminotransferase, EC 5.4.3.8
   L-Glutamate 1-semialdehyde ⇌ 5-Amino-4-oxopentanoate  (cytosol)
   Genes: g.29586.CDS.1365
   MetaNetX MNXR2422

2. Porphobilinogen Synthase, EC 4.2.1.24
   2 5-Amino-4-oxopentanoate → 2 H2O + H+ + Porphobilinogen  (cytosol)
   Genes: g.29586.CDS.1791
   Rhea 24067; KEGG R00036; MetaNetX MNXR103095

3. Hydroxymethylbilane Synthase, EC 2.5.1.61, 4.3.1.8
   H2O + 4 Porphobilinogen → Hydroxymethylbilane + 4 Ammonium  (cytosol)
   Genes: g.29586.CDS.1177
   Rhea 13188; KEGG R00084; MetaNetX MNXR100658

4. Uroporphyrinogen-Iii Synthase, EC 4.2.1.75
   Hydroxymethylbilane → H2O + Uroporphyrinogen III  (cytosol)
   Genes: g.29586.CDS.1659 or g.29586.CDS.1809
   KEGG R03165; MetaNetX MNXR105139

5. Uroporphyrinogen Decarboxylase (Uroporphyrinogen Iii), EC 4.1.1.37
   4 H+ + Uroporphyrinogen III → 4 CO2 + Coproporphyrinogen III  (cytosol)
   Genes: g.29586.CDS.953
   KEGG R03197; MetaNetX MNXR105140

6. Coproporphyrinogen Oxidase (O2 Required), EC 1.3.3.3
   Coproporphyrinogen III + 2 H+ + O2 → 2 CO2 + 2 H2O + Protoporphyrinogen IX  (cytosol)
   Genes: g.29586.CDS.661
   Rhea 18260; KEGG R03220; MetaNetX MNXR96880

7. protoporphyrin hydrolase, EC 1.3.3.4
   3 O2 + 2 Protoporphyrinogen IX → 6 H2O + 2 Protoporphyrin  (cytosol)
   Genes: g.29586.CDS.1035
   MetaNetX MNXR69777

8. Ferrochelatase, Cytosol
   Fe2+ + Protoporphyrin → 2 H+ + Protoheme  (cytosol)
   Genes: g.29586.CDS.805
   MetaNetX MNXR70157

9. Heme O synthase, EC 2.5.1.-
   Farnesyl diphosphate + H2O + Protoheme → Heme O + Diphosphate  (cytosol)
   Genes: g.29586.CDS.458
   MetaNetX MNXR83103

10. uroporphyrinogen decarboxylase (uroporphyrinogen I), EC 4.1.1.37
   UroporphyrinogenI + 4 H+ → 4 CO2 + Coproporphyrinogen I  (cytosol)
   Genes: g.29586.CDS.953
   MetaNetX MNXR5289

Genes: g.29586.CDS.661, g.29586.CDS.805, g.29586.CDS.1365, g.29586.CDS.458, g.29586.CDS.1177, g.29586.CDS.1791, g.29586.CDS.1035, g.29586.CDS.1659, g.29586.CDS.1809, g.29586.CDS.953

Subsystem: Heme synthesis